KBase model GCF_000025325.1: Arginine and proline metabolism
Organism: Haloterrigena turkmenica DSM 5511
19 reactions and 28 genes.
The model file names no subsystems; reactions are grouped by the subsystem or pathway that their identifiers have in BiGG, VMH, KEGG or MetaCyc, so a group may be only a fragment of its pathway.

1. N2-Acetyl-L-ornithine:2-oxoglutarate aminotransferase, EC 2.6.1.11
   2-Oxoglutarate + N-Acetylornithine <=> L-Glutamate + 2-Acetamido-5-oxopentanoate  (cytosol)
   Genes: HTUR_RS01595

2. ATP:L-glutamate 5-phosphotransferase, EC 2.7.2.11
   ATP + L-Glutamate <=> ADP + L-Glutamyl 5-phosphate  (cytosol)
   Genes: proB [HTUR_RS10875]

3. L-glutamate-5-semialdehyde:NADP+ 5-oxidoreductase (phosphorylating), EC 1.2.1.41
   NADPH + H+ + L-Glutamyl 5-phosphate => NADP + Phosphate + L-Glutamate5-semialdehyde  (cytosol)
   Genes: HTUR_RS10880

4. L-glutamate 5-semialdehyde dehydratase (spontaneous)
   L-Glutamate5-semialdehyde => H2O + H+ + 1-Pyrroline-5-carboxylate  (cytosol)

5. Proline dehydrogenase, EC 1.5.99.8
   FAD + L-Proline <=> FADH2 + 1-Pyrroline-5-carboxylate  (cytosol)
   Genes: HTUR_RS14460 and HTUR_RS02485

6. L-Proline:NADP+ 5-oxidoreductase, EC 1.5.1.2
   NADP + L-Proline <=> NADPH + 2 H+ + 1-Pyrroline-5-carboxylate  (cytosol)
   Genes: proC [HTUR_RS10870]

7. L-Proline:NAD+ 5-oxidoreductase, EC 1.5.1.2
   NAD + L-Proline <=> NADH + 2 H+ + 1-Pyrroline-5-carboxylate  (cytosol)
   Genes: proC [HTUR_RS10870]

8. N2-Acetyl-L-ornithine:L-glutamate N-acetyltransferase, EC 2.3.1.35
   L-Glutamate + N-Acetylornithine => Ornithine + N-Acetyl-L-glutamate  (cytosol)

9. L-ornithine ammonia-lyase (cyclizing; L-proline-forming), EC 4.3.1.12
   Ornithine => NH3 + L-Proline  (cytosol)
   Genes: HTUR_RS07535 and HTUR_RS17825 and HTUR_RS09465 and HTUR_RS18035 and HTUR_RS19965

10. N2-Acetyl-L-ornithine amidohydrolase, EC 3.5.1.14, 3.5.1.16
   H2O + N-Acetylornithine <=> Acetate + Ornithine  (cytosol)
   Genes: HTUR_RS03935 and HTUR_RS17290

11. Carbamoyl-phosphate:L-ornithine carbamoyltransferase, EC 2.1.3.3
   Ornithine + Carbamoylphosphate => Phosphate + H+ + Citrulline  (cytosol)
   Genes: argF [HTUR_RS01585]

12. L-ornithine carboxy-lyase (putrescine-forming), EC 4.1.1.17
   Ornithine + H+ => CO2 + Putrescine  (cytosol)

13. ATP:N-acetyl-L-glutamate 5-phosphotransferase, EC 2.7.2.8
   ATP + N-Acetyl-L-glutamate <=> ADP + n-acetylglutamyl-phosphate  (cytosol)
   Genes: HTUR_RS01600

14. N-acetyl-L-glutamate-5-semialdehyde:NADP+ 5-oxidoreductase (phosphrylating), EC 1.2.1.38
   NADPH + H+ + n-acetylglutamyl-phosphate => NADP + Phosphate + 2-Acetamido-5-oxopentanoate  (cytosol)
   Genes: argC [HTUR_RS01605]

15. L-Arginine amidinohydrolase, EC 3.5.3.1
   H2O + L-Arginine => Ornithine + Urea  (cytosol)
   Genes: rocF [HTUR_RS05315] and rocF [HTUR_RS11180]

16. trans-4-Hydroxy-L-proline:(acceptor) oxidoreductase, EC 1.5.-.-
   FAD + trans-4-Hydroxy-L-proline <=> FADH2 + 3-Hydroxy-L-1-pyrroline-5-carboxylate  (cytosol)
   Genes: HTUR_RS14460 and HTUR_RS02485

17. Agmatine amidinohydrolase, EC 3.5.3.11
   H2O + Agmatine => Urea + Putrescine  (cytosol)
   Genes: speB [HTUR_RS15320]

18. 4-Aminobutyraldehyde:NAD+ oxidoreductase, EC 1.2.1.3
   H2O + NADP + 4-Aminobutanal => NADPH + 2 H+ + GABA  (cytosol)
   Genes: HTUR_RS19750 and HTUR_RS01760 and xacF [HTUR_RS21930] and HTUR_RS02640 and HTUR_RS23110 and HTUR_RS20570 and HTUR_RS22970 and HTUR_RS18850 and HTUR_RS19975 and xacF [HTUR_RS20625] and HTUR_RS22340 and xacF [HTUR_RS21675]

19. 4-aminobutanal:NAD+ 1-oxidoreductase, EC 1.2.1.-, 1.2.1.19, 1.2.1.3
   H2O + NAD + 4-Aminobutanal => NADH + 2 H+ + GABA  (cytosol)
   Genes: HTUR_RS01760 and HTUR_RS19750 and xacF [HTUR_RS21930] and HTUR_RS02640 and HTUR_RS23110 and HTUR_RS20570 and HTUR_RS18850 and HTUR_RS22340 and HTUR_RS19975 and xacF [HTUR_RS20625] and HTUR_RS22970 and xacF [HTUR_RS21675]

Genes: proB, HTUR_RS07535, HTUR_RS17825, HTUR_RS09465, HTUR_RS18035, HTUR_RS19965, HTUR_RS14460, HTUR_RS02485, HTUR_RS01595, HTUR_RS01600, rocF, proC, HTUR_RS03935, HTUR_RS17290, speB, HTUR_RS19750, HTUR_RS01760, xacF, HTUR_RS02640, HTUR_RS23110, HTUR_RS20570, HTUR_RS22970, HTUR_RS18850, HTUR_RS19975, HTUR_RS22340, HTUR_RS10880, argC, argF